C5-Branched dibasic acid metabolism - Clostridium felsineum DSM 794
KEGG pathway cfb00660
Organism: Clostridium felsineum DSM 794 (Prokaryotes > Bacteria > Clostridia > Clostridium)
Projected from a reference pathway through KEGG orthologs, so not all of it need apply to this organism.
Class: Metabolism > Carbohydrate metabolism

[Isoleucine biosynthesis, pyruvate => 2-oxobutanoate (module M00535, partly present)]
1) Pyruvate => (R)-2-Methylmalate. Reaction R07399. No gene is listed for this step.
2) (R)-2-Methylmalate <=> 2-Methylmaleate. (R)-2-Methylmalate <=> 2-Methylmaleate + H2O (R03896, EC 4.2.1.35). Catalysed by 3-isopropylmalate/(R)-2-methylmalate dehydratase large subunit: dmdA (CLFE_007350); 3-isopropylmalate/(R)-2-methylmalate dehydratase small subunit: dmdB (CLFE_007360).
3) 2-Methylmaleate <=> D-erythro-3-Methylmalate. 2-Methylmaleate + H2O <=> D-erythro-3-Methylmalate (R03898, EC 4.2.1.35). Catalysed by 3-isopropylmalate/(R)-2-methylmalate dehydratase large subunit: dmdA; 3-isopropylmalate/(R)-2-methylmalate dehydratase small subunit: dmdB.
4) D-erythro-3-Methylmalate <=> 2-Oxobutanoate. 2-Oxobutanoate + CO2 + NADH + H+ <=> D-erythro-3-Methylmalate + NAD+ (R00994, EC 1.1.1.85). Catalysed by 3-isopropylmalate dehydrogenase: leuB (CLFE_007370).

[Further reactions]
Pyruvate => (S)-2-Acetolactate. (S)-2-Acetolactate + CO2 <=> 2 Pyruvate (R00226, EC 2.2.1.6). Catalysed by acetolactate synthase I/II/III large subunit: alsS (CLFE_002330), ilvB_1 (CLFE_002370), ilvB_2 (CLFE_007390); acetolactate synthase I/III small subunit: CLFE_002380, ilvH (CLFE_007330).
(S)-2-Acetolactate => (R)-Acetoin. (S)-2-Acetolactate <=> (R)-Acetoin + CO2 (R02948, EC 4.1.1.5). Catalysed by acetolactate decarboxylase: alsD (CLFE_039030).
